Organism: Brachyspira hyodysenteriae ATCC 27164. Proteins placed by automatic annotation (unreviewed entries).

Sub-pathway: 3-deoxy-D-manno-octulosonate from D-ribulose 5-phosphate
Step 2 of 3: 3-deoxy-8-phosphooctulonate synthase (EC 2.5.1.55). Genes: BHYOB78_02545 (A0A3B6VW51)
  D-arabinose 5-phosphate + phosphoenolpyruvate + H2O = 3-deoxy-alpha-D-manno-2-octulosonate-8-phosphate + phosphate [RHEA:14053]

Pathway: 3-deoxy-D-manno-octulosonate biosynthesis (carbohydrate biosynthesis) in Brachyspira hyodysenteriae ATCC 27164.
